EMBL GEMs Hoeflea phototrophica DFL 43: Fructose and mannose metabolism
Organism: Hoeflea phototrophica DFL 43
3 reactions and 4 genes.
The model file names no subsystems; reactions are grouped by the subsystem or pathway that their identifiers have in BiGG, VMH, KEGG or MetaCyc, so a group may be only a fragment of its pathway.

1. D Fructose 1 phosphate D glyceraldehyde 3 phosphate lyase (FBA2), EC 4.1.2.13
   D-Fructose 1-phosphate <=> Dihydroxyacetone phosphate + D-Glyceraldehyde  (cytosol)
   Genes: WP_007197763.1

2. Mannose 1 phosphate guanylyltransferase (MAN1PT), EC 2.7.7.13
   GTP + H+ + D-Mannose 1-phosphate => GDP-D-mannose + Diphosphate  (cytosol)
   Genes: WP_007199521.1 or WP_052093155.1

3. D sorbitol dehydrogenase  D fructose producing (SBTD_D2), EC 1.1.1.15
   NAD+ + D-Sorbitol => D-Fructose + H+ + NADH  (cytosol)
   Genes: WP_007199242.1

Genes: WP_007197763.1, WP_007199521.1, WP_052093155.1, WP_007199242.1